Chromatin organisation > nucleosome remodeling > SWI/SNF chromatin remodeling complexes > BAF-type modules > component BRD
Oryza sativa ssp. japonica, MapMan bin assignment (PLAZA 5.0)

Identifier: 12.4.1.2.2
Parent bin: Chromatin organisation > nucleosome remodeling > SWI/SNF chromatin remodeling complexes > BAF-type modules

Genes assigned to this bin (1):
- LOC4347782 (uncharacterized LOC4347782)
